Organism: Sphaerisporangium siamense. Proteins placed by automatic annotation (unreviewed entries).

Sub-pathway: IMP from hypoxanthine
Step 1 of 1: hypoxanthine phosphoribosyltransferase (EC 2.4.2.8). Genes: BJ982_001755 (A0A7W7GAP0)
  IMP + diphosphate = hypoxanthine + 5-phospho-alpha-D-ribose 1-diphosphate [RHEA:17973]
  GMP + diphosphate = guanine + 5-phospho-alpha-D-ribose 1-diphosphate [RHEA:25424]

Pathway: IMP biosynthesis via salvage pathway (purine metabolism) in Sphaerisporangium siamense.
